# RNA processing > organelle machinery > ribonuclease activities > exo-/endoribonuclease (RNase J)

Organism: Cenchrus purpureus
Source: MapMan bin assignment (PLAZA 5.0)

Genes assigned to this bin (3):
- GWHGAORA023886
- GWHGAORA023921
- GWHGAORA059348

Identifier: 16.11.1.4
Parent bin: RNA processing > organelle machinery > ribonuclease activities
